Valine, leucine, and isoleucine metabolism in Marivirga tractuosa DSM 4126
Subsystem of EMBL GEMs Marivirga tractuosa DSM 4126, a genome-scale metabolic model of Marivirga tractuosa DSM 4126. It holds 20 reactions and 15 genes.
The model file names no subsystems; reactions are grouped by the subsystem or pathway that their identifiers have in BiGG, VMH, KEGG or MetaCyc, so a group may be only a fragment of its pathway.

reaction | equation | compartment | EC | gene rule | PMID
3-hydroxyisobutyryl-CoA hydrolase | H2O + (S)-3-Hydroxyisobutyryl-CoA => Coenzyme A + H+ + 3-Hydroxy-2-methylpropanoate | cytosol | 3.1.2.4 | - | -
Acetolactate synthase | H+ + 2 Pyruvate => (S)-2-Acetolactate + CO2 | cytosol | 2.2.1.6 | WP_013453773.1 and WP_013453774.1 | -
Ketol-acid reductoisomerase (2,3-dihydroxy-3-methylbutanoate) | (R)-2,3-Dihydroxy-3-methylbutanoate + Nicotinamide adenine dinucleotide phosphate <=> (S)-2-Acetolactate + H+ + Nicotinamide adenine dinucleotide phosphate - reduced | cytosol | 1.1.1.86 | - | -
Acyl CoA dehydrogenase  isobutyryl CoA | O2 + 2 Isobutyryl-CoA => 2 H2O + 2 2-Methylprop-2-enoyl-CoA | cytosol | 1.3.99.2 | WP_013453818.1 or WP_013454529.1 | -
Dihydroxy-acid dehydratase (2,3-dihydroxy-3-methylbutanoate) | (R)-2,3-Dihydroxy-3-methylbutanoate => 3-Methyl-2-oxobutanoate + H2O | cytosol | 4.2.1.9 | WP_013453775.1 | -
2-isopropylmalate synthase | 3-Methyl-2-oxobutanoate + Acetyl-CoA + H2O => 3-Carboxy-3-hydroxy-4-methylpentanoate + Coenzyme A + H+ | cytosol | 2.3.3.13 | WP_013453781.1 | -
2-isopropylmalate hydratase | 2-Isopropylmaleate + H2O <=> 3-Carboxy-3-hydroxy-4-methylpentanoate | cytosol | 4.2.1.33 | WP_013453780.1 or (WP_013453779.1 and WP_013453780.1) | -
Valine dehydrogenase | H2O + Nicotinamide adenine dinucleotide + L-Valine <=> 3-Methyl-2-oxobutanoate + H+ + Nicotinamide adenine dinucleotide - reduced + Ammonium | cytosol | 1.4.1.23, 1.4.1.9 | WP_013454042.1 | -
Valine transaminase | 2-Oxoglutarate + L-Valine <=> 3-Methyl-2-oxobutanoate + L-Glutamate | cytosol | 2.6.1.6 | WP_013453092.1 or WP_013453776.1 or WP_049784034.1 | -
Isoleucine transaminase | 2-Oxoglutarate + L-Isoleucine <=> (S)-3-Methyl-2-oxopentanoate + L-Glutamate | cytosol | 2.6.1.42 | WP_013453092.1 or WP_013453776.1 or WP_049784034.1 | -
Leucine transaminase | 2-Oxoglutarate + L-Leucine <=> 4-Methyl-2-oxopentanoate + L-Glutamate | cytosol | 2.6.1.67 | WP_013453092.1 or WP_049784034.1 | -
Leucine transaminase (irreversible) | 4-Methyl-2-oxopentanoate + L-Glutamate => 2-Oxoglutarate + L-Leucine | cytosol | 2.6.1.67 | WP_013453776.1 | -
L leucine dehydrogenase | H2O + L-Leucine + Nicotinamide adenine dinucleotide <=> 4-Methyl-2-oxopentanoate + H+ + Nicotinamide adenine dinucleotide - reduced + Ammonium | cytosol | 1.4.1.9 | WP_013454042.1 | -
3-isopropylmalate dehydrogenase | 3-Carboxy-2-hydroxy-4-methylpentanoate + Nicotinamide adenine dinucleotide => 3-Carboxy-4-methyl-2-oxopentanoate + H+ + Nicotinamide adenine dinucleotide - reduced | cytosol | 1.1.1.85 | WP_013453778.1 | -
2-Oxo-4-methyl-3-carboxypentanoate decarboxylation | 3-Carboxy-4-methyl-2-oxopentanoate + H+ => 4-Methyl-2-oxopentanoate + CO2 | cytosol | 1.1.1.85 | none (spontaneous) | -
3-isopropylmalate dehydratase | 3-Carboxy-2-hydroxy-4-methylpentanoate <=> 2-Isopropylmaleate + H2O | cytosol | 4.2.1.33 | WP_013453780.1 or (WP_013453779.1 and WP_013453780.1) | -
L-threonine deaminase | L-Threonine => 2-Oxobutanoate + Ammonium | cytosol | 4.3.1.19 | WP_013453771.1 or WP_013454518.1 | -
2-aceto-2-hydroxybutanoate synthase | 2-Oxobutanoate + H+ + Pyruvate => (S)-2-Aceto-2-hydroxybutanoate + CO2 | cytosol | 2.2.1.6 | WP_013453773.1 and WP_013453774.1 | -
Ketol-acid reductoisomerase (2-Acetolactate) | (S)-2-Aceto-2-hydroxybutanoate + H+ + Nicotinamide adenine dinucleotide phosphate - reduced <=> (R)-2,3-Dihydroxy-3-methylpentanoate + Nicotinamide adenine dinucleotide phosphate | cytosol | 1.1.1.86 | - | -
Dihydroxy-acid dehydratase (2,3-dihydroxy-3-methylpentanoate) | (R)-2,3-Dihydroxy-3-methylpentanoate => (S)-3-Methyl-2-oxopentanoate + H2O | cytosol | 4.2.1.9 | WP_013453775.1 | -